Cobalamin transport and metabolism - Chryseobacterium taklimakanense
KEGG pathway ctak04980
Organism: Chryseobacterium taklimakanense (Prokaryotes > Bacteria > Bacteroidota > Chryseobacterium)
Genes are placed on KEGG's reference pathway by orthology. The organism may not use every step.
Class: Organismal Systems > Digestive system

Interactions and regulation (reference wiring, genes placed by orthology):
- Key: -> activation, -| inhibition, => induced expression, =| repressed expression, --- binding, -+- dissociation, ..> indirect effect, -/- lost interaction, ... state change.
- yvqK -> Cob(II)alamin (binding/association)
- Cobamide coenzyme -> mutA/mutB
- Cobamide coenzyme --- argK
- argK --- mutA/mutB

Genes:
- yvqK (4412677_02273): Cob(I)yrinic acid a,c-diamide adenosyltransferase [K00798; EC 2.5.1.17]
- argK (4412677_01446): Probable GTPase ArgK [K07588; EC 3.6.5.-]
- mutA (4412677_00314): Methylmalonyl-CoA mutase small subunit [K01847; EC 5.4.99.2]
- mutB (4412677_01450): Methylmalonyl-CoA mutase large subunit [K01847; EC 5.4.99.2]
- metH_1 (4412677_01960): Methionine synthase [K00548; EC 2.1.1.13]
- metH_2 (4412677_01962): Methionine synthase [K00548; EC 2.1.1.13]
